Organism: Streptobacillus felis. Proteins placed by automatic annotation (unreviewed entries).

Member: aldose 1-epimerase (EC 5.1.3.3). Genes: HP397_05100 (A0A7Z0PFC4)
  alpha-D-glucose = beta-D-glucose [RHEA:10264]

Pathway: hexose metabolism (carbohydrate metabolism) in Streptobacillus felis.
